Organism: Gossypium hirsutum
Source: MapMan bin assignment (PLAZA 5.0)

Genes assigned to this bin (4):
Gohir.A02G065500, Gohir.A05G242300, Gohir.D02G071300, Gohir.D05G243700

MapMan bin: External stimuli response > gravity > sensing and signalling > regulatory protein factor (RLD)
Identifier: 26.3.1.3
Parent bin: External stimuli response > gravity > sensing and signalling
